Organism: Sphingobacterium spiritivorum ATCC 33861. Proteins placed by automatic annotation (unreviewed entries).

Sub-pathway: phosphatidylethanolamine from CDP-diacylglycerol
Step 2 of 2: phosphatidylserine decarboxylase (EC 4.1.1.65). Genes: psd (HMPREF0766_11919, D7VLP9)
  a 1,2-diacyl-sn-glycero-3-phospho-L-serine + H(+) = a 1,2-diacyl-sn-glycero-3-phosphoethanolamine + CO2 [RHEA:20828]

Pathway: phosphatidylethanolamine biosynthesis (phospholipid metabolism) in Sphingobacterium spiritivorum ATCC 33861.
